Pathway: Mycolic acid biosynthesis - Neptunomonas concharum
KEGG pathway ncu00074
Organism: Neptunomonas concharum (Prokaryotes > Bacteria > other Gammaproteobacteria > Neptunomonas)
The steps and any description are KEGG's general ones. This genome's genes are matched to them by orthology.
Class: Metabolism > Lipid metabolism

Reactions:
- Malonyl-CoA + Acyl-carrier protein => Malonyl-[acyl-carrier protein]. Malonyl-CoA + Acyl-carrier protein <=> CoA + Malonyl-[acyl-carrier protein] (R01626, EC 2.3.1.39). Catalysed by [acyl-carrier-protein] S-malonyltransferase: fabD (F0U83_10165).
- Apo-[acyl-carrier protein] => Acyl-carrier protein. CoA + Apo-[acyl-carrier protein] <=> Adenosine 3',5'-bisphosphate + Acyl-carrier protein (R01625, EC 2.7.8.7). Catalysed by holo-[acyl-carrier protein] synthase: F0U83_13400.

Other genes on the map:
- F0U83_03840: acyl carrier protein [K02078]
- acpP (F0U83_10155): acyl carrier protein [K02078]
